Organism: Elaeis guineensis
Source: MapMan bin assignment (PLAZA 5.0)

Genes assigned to this bin (1):
- p5.00_sc00008_p0205

MapMan bin: Chromatin organisation > DNA methylation > ROS1-mediated DNA demethylation > regulatory factor (MEM1)
Identifier: 12.5.3.3
Parent bin: Chromatin organisation > DNA methylation > ROS1-mediated DNA demethylation
